# Cell wall organisation > pectin > homogalacturonan > biosynthesis > methyltransferase (CGR)

Organism: Citrus clementina
Source: MapMan bin assignment (PLAZA 5.0)

Genes assigned to this bin (3):
- Ciclev10029910m.g
- LOC18036074 (uncharacterized protein At3g49720)
- Ciclev10029851m.g

Identifier: 21.3.1.1.3
Parent bin: Cell wall organisation > pectin > homogalacturonan > biosynthesis
